Dimethylallyl diphosphate biosynthesis in Cryobacterium cheniae

Class: Isoprenoid biosynthesis. Proteins placed by automatic annotation (unreviewed entries).

Sub-pathway: dimethylallyl diphosphate from (2E)-4-hydroxy-3-methylbutenyl diphosphate
Step 1 of 1: 4-hydroxy-3-methylbut-2-enyl diphosphate reductase (EC 1.17.7.4). Genes: ispH (E3T23_02690, A0A4R8XZJ4)
  dimethylallyl diphosphate + 2 oxidized [2Fe-2S]-[ferredoxin] + H2O = (2E)-4-hydroxy-3-methylbut-2-enyl diphosphate + 2 reduced [2Fe-2S]-[ferredoxin] + 2 H(+) [RHEA:24825]
  isopentenyl diphosphate + 2 oxidized [2Fe-2S]-[ferredoxin] + H2O = (2E)-4-hydroxy-3-methylbut-2-enyl diphosphate + 2 reduced [2Fe-2S]-[ferredoxin] + 2 H(+) [RHEA:24488]

Sub-pathway: dimethylallyl diphosphate from isopentenyl diphosphate
Step 1 of 1: isopentenyl-diphosphate Delta-isomerase (EC 5.3.3.2). Genes: idi (E3T23_10865, A0A4R8XNQ0)
  isopentenyl diphosphate = dimethylallyl diphosphate [RHEA:23284]
